Isoprenoid biosynthesis in Cloacibacterium normanense NRS-1

Genome GCF_003860565.1 (Bacteroidota); 8 of 18 orthologous groups present.

- GlpA, Glycerol-3-phosphate dehydrogenase (COG0578; EC 1.1.5.3): EB819_RS02655 (WP_069797682.1, 522 aa)
  a quinone + sn-glycerol 3-phosphate = dihydroxyacetone phosphate + a quinol
- GpsA, Glycerol-3-phosphate dehydrogenase (COG0240; EC 1.1.1.94): EB819_RS01645 (WP_069797165.1, 336 aa)
  (1) sn-glycerol 3-phosphate + NAD(+) = dihydroxyacetone phosphate + NADH + H(+). (2) sn-glycerol 3-phosphate + NADP(+) = dihydroxyacetone phosphate + NADPH + H(+)
- PksG, 3-hydroxy-3-methylglutaryl CoA synthase (COG3425; EC 2.3.3.10): EB819_RS07995 (WP_069797831.1, 441 aa)
  acetoacetyl-CoA + acetyl-CoA + H2O = (3S)-3-hydroxy-3-methylglutaryl-CoA + CoA + H(+)
- HMG1, Hydroxymethylglutaryl-CoA reductase (COG1257; EC 1.1.1.34): EB819_RS00620 (WP_069797256.1, 442 aa)
  (R)-mevalonate + 2 NADP(+) + CoA = (3S)-3-hydroxy-3-methylglutaryl-CoA + 2 NADPH + 2 H(+)
- ERG12, Mevalonate kinase (COG1577; EC 2.7.1.36): EB819_RS04465 (WP_069798402.1, 308 aa), EB819_RS12355 (WP_069800183.1, 300 aa)
  (R)-mevalonate + ATP = (R)-5-phosphomevalonate + ADP + H(+)
- MVD1, Mevalonate pyrophosphate decarboxylase (COG3407; EC 4.1.1.33): EB819_RS07200 (WP_069796989.1, 348 aa)
  (R)-5-diphosphomevalonate + ATP = isopentenyl diphosphate + ADP + CO2 + phosphate
- Idi, Isopentenyldiphosphate isomerase (COG1443; EC 5.3.3.2): EB819_RS06155 (WP_069796589.1, 169 aa)
  isopentenyl diphosphate = dimethylallyl diphosphate
- IspA, Geranylgeranyl pyrophosphate synthase (COG0142; EC 2.5.1.10): EB819_RS02495 (WP_069797623.1, 323 aa), EB819_RS05380 (WP_069799289.1, 325 aa)
  isopentenyl diphosphate + (2E)-geranyl diphosphate = (2E,6E)-farnesyl diphosphate + diphosphate
Not found in this genome: DAK1 (COG2376), GldA (COG0371), ERG8 (COG3890), LldD (COG1304), Dxr (COG0743), IspD (COG1211), IspE (COG1947), IspF (COG0245), IspG (COG0821), IspH (COG0761)
